L-tryptophan degradation via kynurenine pathway in Pseudosulfitobacter pseudonitzschiae

Class: Amino-acid degradation. Proteins placed by automatic annotation (unreviewed entries).

Sub-pathway: L-kynurenine from L-tryptophan
Step 1 of 2: tryptophan 2,3-dioxygenase (EC 1.13.11.11). Genes: kynA (SUH3_19605, A0A073J142), kynA (SULPSESMR1_00939, A0A221JYV9)
  L-tryptophan + O2 = N-formyl-L-kynurenine [RHEA:24536]
